Methylglyoxal Metabolism in Kribbella flavida DSM 17836
Subsystem of EMBL GEMs Kribbella flavida DSM 17836, a genome-scale metabolic model of Kribbella flavida DSM 17836. It holds 4 reactions and 5 genes.
The model file names no subsystems; reactions are grouped by the subsystem or pathway that their identifiers have in BiGG, VMH, KEGG or MetaCyc, so a group may be only a fragment of its pathway.

reaction | equation | compartment | EC | gene rule | PMID
Methylglyoxal synthase | Dihydroxyacetone phosphate => Methylglyoxal + Phosphate | cytosol | 4.2.3.3 | WP_012917886.1 (can also be spontaneous) | -
Aldose reductase (methylglyoxal) | H+ + Methylglyoxal + NADPH => Acetol + NADP+ | cytosol | 1.1.1.- | WP_012918596.1 or WP_012924283.1 | -
Lactoylglutathione lyase | Reduced glutathione + Methylglyoxal => (R)-S-Lactoylglutathione | cytosol | 4.4.1.5 | WP_012919456.1 | -
Hydroxyacylglutathione hydrolase | H2O + (R)-S-Lactoylglutathione => Reduced glutathione + H+ + D-Lactate | cytosol | 3.1.2.6 | WP_012921979.1 | -